Regulon: LOC_Os01g07480 targets (part 1 of 11)
Species: Oryza sativa Japonica Group
Database: PlantRegMap

Genes with the motif in their promoter (16948):
LOC_Os01g14340, LOC_Os03g11630, LOC_Os04g15790, LOC_Os06g30020, LOC_Os03g30640, LOC_Os09g08379, LOC_Os06g40720, LOC_Os09g10260, LOC_Os01g71050, LOC_Os02g29600, LOC_Os02g43130, LOC_Os11g43330, LOC_Os03g55490, LOC_Os12g02210, LOC_Os01g50880, LOC_Os05g44690, LOC_Os09g15510, LOC_Os02g55200, LOC_Os08g18960, LOC_Os02g04750, LOC_Os12g17500, LOC_Os03g26080, LOC_Os01g32940, LOC_Os02g39790, LOC_Os01g21660,
LOC_Os03g44380, LOC_Os03g61530, LOC_Os03g17084, LOC_Os07g42950, LOC_Os01g14830, LOC_Os12g14132, LOC_Os08g08150, LOC_Os05g45610, LOC_Os01g35590, LOC_Os10g22700, LOC_Os07g45320, LOC_Os03g56974, LOC_Os09g09380, LOC_Os03g21964, LOC_Os08g15370, LOC_Os01g47610, LOC_Os09g02360, LOC_Os08g02330, LOC_Os09g24970, LOC_Os10g42280, LOC_Os12g17130, LOC_Os01g52820, LOC_Os06g01820, LOC_Os06g21099, LOC_Os08g37750,
LOC_Os09g35850, LOC_Os01g22870, LOC_Os11g03450, LOC_Os07g14260, LOC_Os02g48250, LOC_Os01g46210, LOC_Os05g33240, LOC_Os05g05560, LOC_Os04g09780, LOC_Os08g34760, LOC_Os06g33620, LOC_Os07g24280, LOC_Os03g49200, LOC_Os06g34360, LOC_Os01g56780, LOC_Os04g59360, LOC_Os04g42090, LOC_Os03g08570, LOC_Os03g61240, LOC_Os08g16210, LOC_Os05g44650, LOC_Os09g12510, LOC_Os06g22640, LOC_Os01g52590, LOC_Os03g10820,
LOC_Os02g18000, LOC_Os06g51500, LOC_Os02g57100, LOC_Os04g54410, LOC_Os10g24970, LOC_Os02g12570, LOC_Os06g45140, LOC_Os08g43600, LOC_Os11g47436, LOC_Os01g46790, LOC_Os04g54820, LOC_Os10g25330, LOC_Os06g42990, LOC_Os02g14590, LOC_Os07g40760, LOC_Os09g34880, LOC_Os01g10490, LOC_Os10g09950, LOC_Os05g05520, LOC_Os02g05050, LOC_Os12g07820, LOC_Os03g62840, LOC_Os07g14090, LOC_Os03g21530, LOC_Os05g46740,
LOC_Os01g47340, LOC_Os03g46600, LOC_Os11g06170, LOC_Os03g11380, LOC_Os04g48140, LOC_Os02g45770, LOC_Os08g37560, LOC_Os06g23950, LOC_Os10g16430, LOC_Os05g10360, LOC_Os09g06650, LOC_Os03g29830, LOC_Os02g36250, LOC_Os04g58220, LOC_Os06g40510, LOC_Os05g24260, LOC_Os06g29670, LOC_Os07g29190, LOC_Os05g48840, LOC_Os08g24190, LOC_Os05g13870, LOC_Os06g23100, LOC_Os03g57880, LOC_Os09g33790, LOC_Os04g29860,
LOC_Os06g45020, LOC_Os11g24770, LOC_Os10g20630, LOC_Os05g27490, LOC_Os02g10220, LOC_Os01g36840, LOC_Os03g52100, LOC_Os02g11080, LOC_Os10g21500, LOC_Os03g21030, LOC_Os06g13380, LOC_Os03g58530, LOC_Os02g08050, LOC_Os11g01720, LOC_Os02g03340, LOC_Os03g31700, LOC_Os05g49170, LOC_Os11g02510, LOC_Os11g10850, LOC_Os11g45580, LOC_Os06g11010, LOC_Os12g17804, LOC_Os01g01410, LOC_Os06g44570, LOC_Os06g10980,
LOC_Os02g55150, LOC_Os07g04000, LOC_Os02g35100, LOC_Os05g43380, LOC_Os02g52790, LOC_Os04g40900, LOC_Os06g04540, LOC_Os01g22820, LOC_Os02g53800, LOC_Os04g23710, LOC_Os05g44160, LOC_Os11g01780, LOC_Os12g09010, LOC_Os03g45850, LOC_Os10g11340, LOC_Os09g12580, LOC_Os09g39760, LOC_Os09g10960, LOC_Os06g15380, LOC_Os05g47620, LOC_Os12g12280, LOC_Os11g26730, LOC_Os04g05960, LOC_Os05g10880, LOC_Os03g57100,
LOC_Os05g49070, LOC_Os02g13290, LOC_Os05g19980, LOC_Os08g28750, LOC_Os08g42560, LOC_Os03g45500, LOC_Os01g55120, LOC_Os03g44200, LOC_Os02g28430, LOC_Os10g23204, LOC_Os07g41100, LOC_Os05g23420, LOC_Os01g18010, LOC_Os12g35790, KIN14I, LOC_Os08g44280, LOC_Os11g08225, LOC_Os10g32940, LOC_Os01g37820, LOC_Os02g42390, LOC_Os08g37050, LOC_Os12g34210, LOC_Os03g48890, LOC_Os06g23775, LOC_Os05g28830,
LOC_Os04g54450, LOC_Os07g47290, LOC_Os07g47470, LOC_Os01g02100, LOC_Os11g02774, LOC_Os03g44636, LOC_Os01g08814, LOC_Os07g31320, LOC_Os08g17520, LOC_Os08g02354, LOC_Os12g20144, LOC_Os06g50679, LOC_Os08g12850, LOC_Os08g33460, LOC_Os03g25945, LOC_Os07g38290, LOC_Os03g31134, LOC_Os01g10610, LOC_Os01g71100, LOC_Os05g02320, LOC_Os04g22300, LOC_Os04g02890, LOC_Os01g14190, LOC_Os09g29050, LOC_Os01g49810,
LOC_Os11g08740, LOC_Os04g35420, LOC_Os03g22360, LOC_Os03g16890, LOC_Os12g25210, LOC_Os04g23390, LOC_Os01g49080, LOC_Os09g21170, LOC_Os07g31550, LOC_Os11g42810, LOC_Os04g49500, LOC_Os05g31670, LOC_Os04g52570, LOC_Os12g43620, LOC_Os08g40930, LOC_Os08g32550, LOC_Os05g47810, LOC_Os05g38490, LOC_Os10g33450, LOC_Os05g13420, LOC_Os06g28600, LOC_Os02g55710, LOC_Os12g31290, LOC_Os07g49130, LOC_Os01g73810,
LOC_Os09g23410, LOC_Os03g02890, LOC_Os01g62945, LOC_Os04g52850, LOC_Os10g12380, LOC_Os11g38330, LOC_Os12g29400, LOC_Os10g42500, LOC_Os02g06990, LOC_Os10g18800, LOC_Os02g50370, LOC_Os01g49790, LOC_Os03g03610, LOC_Os09g37230, LOC_Os11g10140, LOC_Os09g13680, LOC_Os06g42205, LOC_Os04g08730, LOC_Os04g12070, LOC_Os02g46380, LOC_Os11g08260, LOC_Os10g42950, LOC_Os12g07874, LOC_Os11g34570, LOC_Os04g56320,
LOC_Os01g42510, LOC_Os07g02950, LOC_Os03g47820, LOC_Os05g41270, LOC_Os02g35520, LOC_Os09g19229, LOC_Os10g34170, LOC_Os02g42100, LOC_Os01g54640, LOC_Os02g35780, LOC_Os07g46620, LOC_Os04g37930, LOC_Os11g32580, LOC_Os01g40950, LOC_Os07g32870, LOC_Os11g43049, LOC_Os08g23060, LOC_Os06g02680, LOC_Os11g18680, LOC_Os05g31100, LOC_Os09g01370, LOC_Os12g26010, LOC_Os02g10690, LOC_Os02g41530, LOC_Os07g47570,
LOC_Os05g30510, LOC_Os05g34130, LOC_Os04g35220, LOC_Os02g43170, LOC_Os10g40650, LOC_Os03g40780, LOC_Os10g34130, LOC_Os03g63260, LOC_Os02g34240, LOC_Os03g30620, LOC_Os12g13290, LOC_Os02g36080, LOC_Os01g51250, LOC_Os05g28390, LOC_Os01g39860, LOC_Os01g16920, LOC_Os05g02110, LOC_Os09g24954, LOC_Os08g40740, LOC_Os10g03530, LOC_Os03g48010, LOC_Os06g50010, LOC_Os08g36850, LOC_Os08g11170, LOC_Os11g30030,
LOC_Os06g03610, LOC_Os06g40809, LOC_Os06g35730, LOC_Os07g06890, LOC_Os05g48310, LOC_Os09g12020, LOC_Os12g07020, LOC_Os03g13230, LOC_Os09g21150, LOC_Os03g57690, LOC_Os11g10434, LOC_Os10g08340, LOC_Os11g10940, LOC_Os10g17400, LOC_Os03g52380, LOC_Os07g03070, LOC_Os09g37360, LOC_Os04g37630, LOC_Os05g41080, LOC_Os12g24820, LOC_Os10g32010, LOC_Os09g37680, LOC_Os05g26194, LOC_Os08g35790, LOC_Os10g08002,
LOC_Os04g21060, LOC_Os04g42010, LOC_Os02g43610, LOC_Os01g16200, LOC_Os11g11650, LOC_Os02g17610, LOC_Os07g15660, LOC_Os03g37360, LOC_Os10g10550, LOC_Os06g10030, LOC_Os12g12560, LOC_Os03g53970, LOC_Os01g21590, LOC_Os04g35170, LOC_Os06g39515, LOC_Os06g09660, LOC_Os06g05920, LOC_Os08g09200, LOC_Os06g01230, LOC_Os02g24740, LOC_Os07g06750, LOC_Os02g12290, LOC_Os04g51320, LOC_Os11g26720, LOC_Os02g50360,
LOC_Os04g09830, LOC_Os03g13579, LOC_Os04g24100, LOC_Os08g15620, LOC_Os03g07050, LOC_Os11g08050, LOC_Os05g46920, LOC_Os05g07590, LOC_Os01g51890, LOC_Os12g01950, LOC_Os07g40920, LOC_Os01g07110, LOC_Os06g33140, LOC_Os03g30220, LOC_Os03g49440, LOC_Os11g02840, LOC_Os06g45330, LOC_Os02g54020, LOC_Os03g52840, LOC_Os03g31500, LOC_Os03g46640, LOC_Os10g25660, LOC_Os04g37740, LOC_Os06g11740, LOC_Os09g09430,
LOC_Os09g23150, LOC_Os09g25010, LOC_Os07g25420, LOC_Os08g31820, LOC_Os11g17160, LOC_Os12g40020, LOC_Os02g48690, LOC_Os08g15970, LOC_Os04g01240, LOC_Os01g61510, LOC_Os10g34770, LOC_Os11g38170, LOC_Os04g51990, LOC_Os04g15570, LOC_Os12g43590, LOC_Os03g51000, LOC_Os05g19320, LOC_Os01g41210, LOC_Os01g38290, LOC_Os07g02120, LOC_Os04g38630, LOC_Os08g40610, LOC_Os06g41390, CCZ1, LOC_Os07g24970,
LOC_Os06g28680, LOC_Os03g58430, LOC_Os09g23850, LOC_Os04g13010, LOC_Os01g73440, LOC_Os02g28640, LOC_Os05g47640, LOC_Os04g58440, LOC_Os06g06060, LOC_Os04g04230, LOC_Os09g21450, LOC_Os02g52860, LOC_Os04g10340, LOC_Os05g51700, LOC_Os05g42140, LOC_Os09g31458, LOC_Os01g50140, LOC_Os01g15850, LOC_Os05g03865, LOC_Os01g57620, LOC_Os05g33990, LOC_Os02g46120, LOC_Os03g24320, LOC_Os07g30950, LOC_Os07g32950,
LOC_Os01g54250, LOC_Os02g48470, LOC_Os01g67360, LOC_Os09g02830, LOC_Os01g10670, LOC_Os03g24540, LOC_Os06g18860, LOC_Os07g08490, LOC_Os10g25260, LOC_Os10g23230, LOC_Os02g09890, LOC_Os11g07340, LOC_Os07g24170, LOC_Os06g25720, LOC_Os06g38320, LOC_Os05g11380, LOC_Os08g31340, LOC_Os03g24260, LOC_Os03g03490, LOC_Os12g40140, LOC_Os04g18110, LOC_Os03g27350, LOC_Os09g07780, LOC_Os05g35950, LOC_Os12g08140,
LOC_Os03g03730, LOC_Os01g23144, LOC_Os08g01900, LOC_Os01g52430, LOC_Os03g52594, LOC_Os04g31130, LOC_Os07g47380, LOC_Os02g57850, LOC_Os12g40130, LOC_Os05g28720, LOC_Os03g06250, LOC_Os06g42840, LOC_Os05g05900, LOC_Os06g04150, LOC_Os02g40680, LOC_Os10g36440, LOC_Os03g19452, LOC_Os11g26080, LOC_Os04g18030, LOC_Os08g25760, LOC_Os04g58720, LOC_Os05g30390, LOC_Os07g42580, LOC_Os11g19660, LOC_Os08g28200,
LOC_Os01g73070, LOC_Os06g03860, LOC_Os09g21240, LOC_Os01g66020, LOC_Os01g67910, LOC_Os02g36780, LOC_Os03g31230, LOC_Os11g28340, LOC_Os07g38660, LOC_Os06g36910, LOC_Os04g54710, LOC_Os02g14310, LOC_Os10g17810, LOC_Os06g07580, LOC_Os04g59630, LOC_Os04g51770, LOC_Os07g24880, LOC_Os03g29980, LOC_Os07g01040, LOC_Os04g51480, LOC_Os05g06600, LOC_Os07g13940, LOC_Os03g62700, LOC_Os01g25080, LOC_Os01g68230,
LOC_Os10g09800, LOC_Os11g27720, LOC_Os05g44950, LOC_Os06g29190, LOC_Os05g27749, LOC_Os04g39270, LOC_Os10g37760, LOC_Os04g33890, LOC_Os03g49750, LOC_Os02g19850, LOC_Os12g41320, LOC_Os08g27330, LOC_Os04g12620, LOC_Os05g36000, LOC_Os03g57920, LOC_Os06g09698, LOC_Os06g12340, LOC_Os02g25150, LOC_Os01g04660, LOC_Os06g48040, LOC_Os01g09246, LOC_Os02g12860, LOC_Os08g37550, LOC_Os06g41580, LOC_Os01g62584,
LOC_Os05g45910, LOC_Os02g38440, LOC_Os12g19260, LOC_Os03g63860, LOC_Os08g11980, LOC_Os08g08740, LOC_Os02g33170, LOC_Os10g29210, LOC_Os03g41990, LOC_Os02g46440, LOC_Os07g17140, LOC_Os06g39640, LOC_Os08g40630, LOC_Os06g05050, LOC_Os05g48520, LOC_Os08g39480, LOC_Os07g25360, LOC_Os08g08810, LOC_Os06g46590, LOC_Os03g52960, LOC_Os01g03860, LOC_Os01g05200, LOC_Os03g62300, LOC_Os04g23250, LOC_Os06g21340,
LOC_Os11g14290, LOC_Os09g07300, LOC_Os06g51180, LOC_Os01g51634, LOC_Os07g37790, LOC_Os06g25420, LOC_Os01g48070, LOC_Os11g44000, LOC_Os01g68545, LOC_Os02g38470, LOC_Os06g47880, LOC_Os07g04230, LOC_Os10g39520, LOC_Os08g42880, LOC_Os03g18340, LOC_Os11g26690, LOC_Os11g39030, LOC_Os02g01280, LOC_Os01g53980, LOC_Os09g28340, LOC_Os03g12040, LOC_Os03g14840, LOC_Os01g53470, LOC_Os04g42560, LOC_Os02g21870,
LOC_Os11g38850, LOC_Os04g14180, LOC_Os04g20510, LOC_Os01g18130, LOC_Os02g06490, LOC_Os04g01950, LOC_Os05g08980, LOC_Os07g15800, LOC_Os05g14290, LOC_Os10g10630, LOC_Os12g30060, LOC_Os03g45250, LOC_Os10g20390, LOC_Os04g43140, LOC_Os11g29050, LOC_Os08g31000, LOC_Os02g16480, LOC_Os12g04850, LOC_Os08g07000, LOC_Os09g37520, LOC_Os06g13710, LOC_Os12g08010, LOC_Os05g41100, LOC_Os02g55570, LOC_Os11g03080,
LOC_Os11g03410, LOC_Os04g46610, LOC_Os10g09090, LOC_Os02g21220, LOC_Os02g05692, LOC_Os11g38130, LOC_Os07g07460, LOC_Os07g14840, LOC_Os08g15090, LOC_Os09g15970, LOC_Os04g25400, LOC_Os08g04160, LOC_Os05g30130, LOC_Os01g43520, LOC_Os03g55200, LOC_Os10g32420, LOC_Os01g15510, LOC_Os01g39136, LOC_Os12g31340, LOC_Os11g37720, LOC_Os01g13810, LOC_Os01g73210, LOC_Os07g45810, LOC_Os05g03510, LOC_Os06g31290,
LOC_Os09g08370, LOC_Os03g22740, LOC_Os07g31230, LOC_Os03g49640, LOC_Os12g19600, LOC_Os03g55540, LOC_Os10g32020, LOC_Os04g30070, ChrSy.fgenesh.gene.6, LOC_Os02g55180, LOC_Os09g20520, LOC_Os08g36270, LOC_Os02g30080, LOC_Os02g57090, LOC_Os06g23380, LOC_Os06g07390, LOC_Os01g16230, LOC_Os10g21790, LOC_Os12g10850, LOC_Os02g09860, LOC_Os11g11320, LOC_Os01g65650, LOC_Os10g39110, LOC_Os10g21970, LOC_Os04g21740,
LOC_Os07g12390, LOC_Os01g15290, LOC_Os08g08460, LOC_Os04g53840, LOC_Os02g55720, LOC_Os01g22370, LOC_Os03g02200, LOC_Os07g39850, LOC_Os02g02990, LOC_Os06g13730, LOC_Os08g25550, LOC_Os10g03430, LOC_Os11g38680, LOC_Os09g13600, LOC_Os08g06270, LOC_Os02g04560, LOC_Os05g36130, LOC_Os09g15910, LOC_Os02g54440, LOC_Os08g37600, LOC_Os08g03760, LOC_Os03g26784, LOC_Os03g58390, LOC_Os01g51410, LOC_Os03g01790,
LOC_Os02g18370, LOC_Os08g35240, LOC_Os04g21130, LOC_Os02g27920, LOC_Os03g41662, LOC_Os03g07790, LOC_Os03g38230, LOC_Os07g45140, LOC_Os09g04030, LOC_Os06g12210, LOC_Os12g31380, LOC_Os07g19110, LOC_Os09g30190, LOC_Os06g05560, LOC_Os01g55090, LOC_Os05g34830, LOC_Os03g31310, LOC_Os01g54910, LOC_Os11g06740, LOC_Os04g14730, LOC_Os09g32260, LOC_Os11g41540, LOC_Os03g19390, LOC_Os08g13630, LOC_Os05g43330,
LOC_Os02g53290, LOC_Os07g07450, LOC_Os07g26210, LOC_Os01g03660, LOC_Os01g60750, LOC_Os09g21270, LOC_Os07g03640, LOC_Os04g36050, LOC_Os01g23180, LOC_Os02g03590, LOC_Os03g18510, LOC_Os03g33090, LOC_Os10g23300, LOC_Os03g13660, LOC_Os05g51380, LOC_Os08g07020, LOC_Os04g40040, LOC_Os12g44190, LOC_Os02g42430, LOC_Os02g51850, LOC_Os07g01470, LOC_Os11g39630, LOC_Os10g36710, LOC_Os01g01910, LOC_Os07g46610,
LOC_Os07g41380, LOC_Os05g28940, LOC_Os04g21600, LOC_Os09g13130, LOC_Os03g31370, LOC_Os03g58204, LOC_Os11g34130, LOC_Os01g06330, LOC_Os09g20910, LOC_Os05g14260, LOC_Os04g58010, LOC_Os02g51390, LOC_Os04g38885, LOC_Os02g47160, LOC_Os11g36630, LOC_Os05g34070, LOC_Os07g38160, LOC_Os02g12960, LOC_Os03g02790, LOC_Os01g27710, LOC_Os02g07890, LOC_Os06g24920, LOC_Os10g19150, LOC_Os06g08520, LOC_Os11g06870,
LOC_Os12g13450, LOC_Os02g43320, LOC_Os02g40830, LOC_Os01g11500, LOC_Os03g25260, LOC_Os11g35870, LOC_Os06g29290, LOC_Os11g38100, LOC_Os05g48690, LOC_Os05g10940, LOC_Os11g07070, LOC_Os06g33970, LOC_Os01g63010, LOC_Os09g31518, LOC_Os06g07460, LOC_Os07g44940, LOC_Os01g56080, LOC_Os12g05620, LOC_Os01g58300, LOC_Os05g05500, LOC_Os02g30540, LOC_Os11g24680, LOC_Os10g38800, LOC_Os04g29490, LOC_Os10g11630,
LOC_Os03g39380, LOC_Os03g05980, LOC_Os03g18470, LOC_Os01g59990, LOC_Os04g47520, LOC_Os12g01580, LOC_Os11g24012, LOC_Os09g27090, LOC_Os04g41910, LOC_Os05g43576, LOC_Os05g10550, LOC_Os11g01700, LOC_Os12g20380, LOC_Os09g35900, LOC_Os06g39830, LOC_Os06g40250, LOC_Os07g19550, LOC_Os10g25770, LOC_Os10g11710, LOC_Os07g42680, LOC_Os04g03910, LOC_Os04g07460, LOC_Os03g10790, LOC_Os07g38650, LOC_Os07g32370,
LOC_Os07g20580, LOC_Os06g38250, LOC_Os11g29810, LOC_Os01g41290, LOC_Os12g03870, LOC_Os01g31170, LOC_Os05g49440, LOC_Os12g14490, LOC_Os04g36730, LOC_Os09g10670, LOC_Os12g35750, LOC_Os08g42700, LOC_Os04g30810, LOC_Os03g31410, LOC_Os09g16140, LOC_Os11g10300, LOC_Os07g22170, LOC_Os02g19000, LOC_Os10g17110, LOC_Os06g41210, LOC_Os06g23630, LOC_Os04g12850, LOC_Os08g20440, LOC_Os05g40530, LOC_Os05g22970,
LOC_Os02g50480, wsl3, LOC_Os02g22290, LOC_Os07g18340, LOC_Os03g01970, LOC_Os04g22750, LOC_Os07g35090, LOC_Os03g52750, LOC_Os09g31450, LOC_Os08g34249, LOC_Os12g38650, LOC_Os05g22370, LOC_Os03g17230, LOC_Os05g19680, LOC_Os03g47930, LOC_Os03g46870, LOC_Os02g01720, LOC_Os12g35080, LOC_Os08g45040, LOC_Os08g40710, LOC_Os01g13700, LOC_Os06g09620, LOC_Os11g47350, LOC_Os03g21600, LOC_Os05g32220,
LOC_Os07g47340, LOC_Os01g17330, LOC_Os10g29900, LOC_Os07g49230, LOC_Os10g26100, LOC_Os03g22730, LOC_Os11g04370, LOC_Os07g42970, LOC_Os06g17100, LOC_Os02g10330, LOC_Os01g47300, LOC_Os03g46720, LOC_Os03g19436, LOC_Os02g51200, LOC_Os05g13920, LOC_Os02g03720, LOC_Os07g25580, LOC_Os09g23290, LOC_Os03g50540, LOC_Os12g16870, LOC_Os03g44780, LOC_Os10g30100, LOC_Os01g28370, LOC_Os09g20700, LOC_Os06g11110,
LOC_Os12g35020, LOC_Os06g50910, LOC_Os01g25940, LOC_Os12g36030, LOC_Os04g55810, LOC_Os03g01430, LOC_Os02g43310, LOC_Os02g29150, LOC_Os04g44810, LOC_Os03g58050, LOC_Os02g51680, LOC_Os02g01900, LOC_Os07g04490, LOC_Os07g13040, LOC_Os01g51690, LOC_Os06g45660, LOC_Os04g20320, LOC_Os01g57310, LOC_Os11g09610, LOC_Os01g65050, LOC_Os03g53920, LOC_Os11g37300, LOC_Os03g17560, LOC_Os08g06040, LOC_Os04g57490,
LOC_Os08g40960, LOC_Os12g30550, LOC_Os12g26875, LOC_Os05g47520, LOC_Os02g31090, LOC_Os01g66570, LOC_Os06g07640, LOC_Os08g17410, LOC_Os07g31900, LOC_Os12g18140, LOC_Os02g56980, LOC_Os10g06810, LOC_Os03g03970, LOC_Os12g40830, LOC_Os05g40350, LOC_Os04g32430, LOC_Os02g56690, LOC_Os02g08380, LOC_Os09g20810, LOC_Os03g08260, LOC_Os01g55730, LOC_Os05g23890, LOC_Os05g21160, LOC_Os12g41980, LOC_Os01g36440,
LOC_Os08g14220, LOC_Os02g52980, LOC_Os02g13580, LOC_Os09g35540, LOC_Os05g43590, LOC_Os03g50820, LOC_Os02g01490, LOC_Os04g02340, LOC_Os12g04934, LOC_Os05g17849, LOC_Os06g40410, LOC_Os01g28580, LOC_Os04g17080, LOC_Os12g06480, LOC_Os03g13080, LOC_Os07g26974, LOC_Os09g06220, LOC_Os11g33210, LOC_Os11g47080, LOC_Os01g42980, LOC_Os07g05940, LOC_Os01g38740, LOC_Os03g54070, LOC_Os06g28380, LOC_Os01g66560,
LOC_Os06g40200, LOC_Os12g04130, LOC_Os02g01380, LOC_Os09g27970, LOC_Os12g24650, LOC_Os07g05740, LOC_Os12g28640, LOC_Os05g26032, LOC_Os12g12540, LOC_Os10g03310, LOC_Os05g29030, LOC_Os10g06939, LOC_Os10g11430, LOC_Os01g42540, LOC_Os09g27880, LOC_Os05g48020, LOC_Os11g37460, LOC_Os10g15020, LOC_Os05g31420, LOC_Os12g40540, LOC_Os07g05110, LOC_Os01g72090, LOC_Os11g04090, LOC_Os06g39070, LOC_Os03g02544,
LOC_Os07g44700, LOC_Os05g49790, LOC_Os06g40940, LOC_Os02g02100, LOC_Os04g53800, LOC_Os07g35700, LOC_Os02g52880, LOC_Os04g56760, LOC_Os11g19050, LOC_Os01g48990, LOC_Os03g05430, LOC_Os08g28180, LOC_Os07g30220, LOC_Os01g43700, LOC_Os02g58280, LOC_Os12g39520, LOC_Os07g01380, LOC_Os03g09820, LOC_Os12g23340, LOC_Os06g21660, LOC_Os01g50340, LOC_Os04g43760, LOC_Os02g30750, LOC_Os01g12500, LOC_Os01g46830,
LOC_Os10g35980, LOC_Os12g11690, LOC_Os03g53660, LOC_Os03g62950, LOC_Os08g12350, LOC_Os12g17680, LOC_Os07g15670, LOC_Os03g18820, LOC_Os11g26880, LOC_Os05g06840, LOC_Os03g11140, LOC_Os06g14010, LOC_Os09g31140, LOC_Os07g38600, LOC_Os11g05240, LOC_Os08g41770, LOC_Os05g28970, LOC_Os07g07530, LOC_Os07g11310, LOC_Os06g47030, LOC_Os02g21290, LOC_Os05g21060, LOC_Os01g09930, LOC_Os01g12670, LOC_Os12g07270,
LOC_Os11g34624, LOC_Os03g54990, LOC_Os07g25680, LOC_Os12g06130, LOC_Os08g20100, LOC_Os08g38000, LOC_Os03g63440, LOC_Os11g21990, LOC_Os02g20140, LOC_Os06g28560, LOC_Os07g15880, LOC_Os08g38120, LOC_Os07g45730, LOC_Os03g23935, LOC_Os11g02940, LOC_Os08g22200, LOC_Os09g14160, LOC_Os07g43420, LOC_Os12g42070, LOC_Os03g62920, LOC_Os03g35920, LOC_Os01g45630, LOC_Os08g03690, LOC_Os07g26060, LOC_Os06g38710,
LOC_Os04g47590, LOC_Os10g28570, LOC_Os12g28960, LOC_Os10g21690, LOC_Os09g14110, LOC_Os01g54890, LOC_Os04g30230, LOC_Os07g31250, LOC_Os12g18100, LOC_Os05g03910, LOC_Os12g37415, LOC_Os12g04740, LOC_Os05g04340, LOC_Os02g18990, LOC_Os07g49300, LOC_Os01g65760, LOC_Os02g57800, LOC_Os06g24770, LOC_Os01g71040, LOC_Os05g09460, LOC_Os09g29510, LOC_Os04g55210, LOC_Os02g53620, LOC_Os06g43160, LOC_Os03g29350,
LOC_Os07g17470, LOC_Os02g46956, LOC_Os03g56620, LOC_Os03g31620, LOC_Os09g33870, LOC_Os11g31200, LOC_Os01g12870, LOC_Os04g39950, LOC_Os11g28520, LOC_Os08g44210, LOC_Os02g41620, LOC_Os02g03880, LOC_Os01g52214, LOC_Os01g16380, LOC_Os08g40410, LOC_Os07g12600, LOC_Os05g50950, LOC_Os02g13300, LOC_Os03g32642, LOC_Os09g23460, LOC_Os08g42390, LOC_Os07g47280, LOC_Os08g27060, LOC_Os11g39900, LOC_Os07g16920,
LOC_Os01g48780, LOC_Os04g22330, LOC_Os03g31320, LOC_Os09g36990, LOC_Os05g31560, LOC_Os04g38274, LOC_Os10g39744, LOC_Os11g14280, LOC_Os05g38750, LOC_Os01g33360, LOC_Os07g07890, LOC_Os05g24000, LOC_Os05g05050, LOC_Os02g54580, LOC_Os03g22380, LOC_Os02g02330, LOC_Os04g09880, LOC_Os12g04090, LOC_Os02g35900, LOC_Os04g31960, LOC_Os01g15250, LOC_Os06g42730, LOC_Os06g42710, LOC_Os09g32570, LOC_Os07g07130,
LOC_Os06g25240, LOC_Os06g14260, LOC_Os05g11230, LOC_Os05g48670, LOC_Os02g34870, LOC_Os05g39230, LOC_Os03g19800, LOC_Os12g09290, LOC_Os03g63700, LOC_Os02g09320, LOC_Os02g55630, LOC_Os03g43500, LOC_Os07g20140, LOC_Os04g36620, LOC_Os01g23130, LOC_Os08g06520, LOC_Os04g27850, LOC_Os01g46554, LOC_Os07g17560, LOC_Os11g09780, LOC_Os11g28770, LOC_Os03g15200, LOC_Os07g06460, LOC_Os10g32860, LOC_Os01g37970,
LOC_Os04g27840, LOC_Os10g04050, LOC_Os07g43270, LOC_Os01g08100, LOC_Os09g14540, LOC_Os11g20500, LOC_Os08g06020, LOC_Os06g14770, LOC_Os11g41860, LOC_Os05g23000, LOC_Os05g34290, LOC_Os05g01420, LOC_Os07g37420, LOC_Os06g07190, LOC_Os02g19540, LOC_Os08g17170, LOC_Os10g38920, LOC_Os06g15370, LOC_Os07g36610, LOC_Os09g16420, LOC_Os06g48110, LOC_Os05g15520, LOC_Os11g08610, LOC_Os10g18010, LOC_Os04g37680,
LOC_Os02g14000, LOC_Os10g35190, LOC_Os03g39150, LOC_Os07g46300, LOC_Os07g36810, LOC_Os01g68400, LOC_Os07g12430, LOC_Os01g41020, LOC_Os07g27680, LOC_Os08g04440, LOC_Os02g38804, LOC_Os01g70660, LOC_Os01g59009, LOC_Os08g41690, LOC_Os02g40110, LOC_Os07g34730, LOC_Os01g33830, LOC_Os08g16130, LOC_Os10g22680, LOC_Os07g46700, LOC_Os02g51740, LOC_Os07g35030, LOC_Os03g39602, LOC_Os03g45690, LOC_Os03g55880,
LOC_Os06g14700, LOC_Os11g14390, LOC_Os06g05070, LOC_Os02g48750, LOC_Os05g32060, LOC_Os08g15000, LOC_Os02g15710, LOC_Os01g37220, LOC_Os03g46350, LOC_Os11g35770, LOC_Os12g01620, LOC_Os08g35930, LOC_Os06g47110, LOC_Os03g41100, LOC_Os05g25330, LOC_Os05g33730, LOC_Os02g45950, LOC_Os02g38830, LOC_Os02g27040, LOC_Os07g24090, LOC_Os02g02730, LOC_Os04g34890, LOC_Os05g45520, LOC_Os11g37640, LOC_Os09g16150,
LOC_Os07g16840, LOC_Os02g14900, LOC_Os06g10940, LOC_Os04g18800, LOC_Os01g06940, LOC_Os11g28210, LOC_Os03g26440, LOC_Os05g14370, LOC_Os01g45850, LOC_Os09g23820, LOC_Os03g45220, LOC_Os10g08960, LOC_Os03g11150, LOC_Os05g49050, LOC_Os09g36660, LOC_Os02g03740, LOC_Os05g32240, LOC_Os02g06980, LOC_Os06g10700, LOC_Os04g54960, LOC_Os09g13110, LOC_Os10g30820, LOC_Os06g45460, LOC_Os06g19700, LOC_Os01g66400,
LOC_Os03g33540, LOC_Os05g25440, LOC_Os05g32840, LOC_Os10g09910, LOC_Os12g02220, LOC_Os03g16730, ChrUn.fgenesh.gene.69, LOC_Os10g27000, LOC_Os07g31940, LOC_Os08g36760, LOC_Os08g11200, LOC_Os03g11400, LOC_Os12g09420, LOC_Os01g73120, LOC_Os08g32350, LOC_Os07g19390, LOC_Os05g22300, LOC_Os09g12780, LOC_Os12g11670, LOC_Os11g16800, LOC_Os02g33470, LOC_Os07g25430, LOC_Os06g33020, LOC_Os12g05960, LOC_Os03g59580,
LOC_Os05g06250, LOC_Os03g13120, LOC_Os07g11830, LOC_Os01g55900, LOC_Os09g03980, LOC_Os05g01860, LOC_Os02g46340, LOC_Os01g54000, LOC_Os09g11130, LOC_Os05g22460, LOC_Os07g22840, LOC_Os08g17450, LOC_Os01g39100, LOC_Os05g07690, LOC_Os11g34220, LOC_Os03g20840, LOC_Os11g29170, LOC_Os08g21650, LOC_Os06g05030, LOC_Os04g51550, LOC_Os04g24950, LOC_Os07g49430, LOC_Os04g08300, LOC_Os06g46840, LOC_Os05g32120,
LOC_Os06g41870, LOC_Os09g19700, LOC_Os08g31210, LOC_Os06g32500, LOC_Os05g06550, LOC_Os11g30140, LOC_Os08g14970, LOC_Os05g06440, LOC_Os05g05690, LOC_Os01g10810, LOC_Os03g49330, LOC_Os03g15600, LOC_Os10g19240, LOC_Os12g42530, LOC_Os06g09600, LOC_Os03g59720, LOC_Os01g24760, LOC_Os08g26960, LOC_Os01g34530, LOC_Os06g42220, LOC_Os07g12380, LOC_Os02g16610, LOC_Os05g17680, LOC_Os04g57320, LOC_Os08g13400,
LOC_Os06g24820, LOC_Os02g42314, LOC_Os03g11350, LOC_Os01g10860, LOC_Os08g12960, LOC_Os01g36470, LOC_Os07g24390, LOC_Os12g23240, LOC_Os06g12100, LOC_Os07g43360, LOC_Os11g29230, LOC_Os03g64360, LOC_Os01g69270, LOC_Os03g57130, LOC_Os02g13650, LOC_Os11g04130, LOC_Os06g03770, LOC_Os07g26200, LOC_Os04g02680, LOC_Os10g28060, LOC_Os07g02400, LOC_Os02g25600, LOC_Os10g05360, LOC_Os10g27190, LOC_Os08g04480,
LOC_Os03g13720, LOC_Os02g38430, LOC_Os12g31810, LOC_Os01g33869, LOC_Os01g65300, LOC_Os04g08470, LOC_Os04g28470, LOC_Os01g32950, LOC_Os08g25380, LOC_Os01g67480, LOC_Os03g63930, LOC_Os02g16670, LOC_Os03g07600, LOC_Os03g19040, LOC_Os04g32570, LOC_Os07g08770, LOC_Os11g37440, LOC_Os07g49260, LOC_Os01g62640, LOC_Os03g16000, LOC_Os08g31120, LOC_Os03g62760, LOC_Os11g34210, LOC_Os02g29480, LOC_Os07g12710,
LOC_Os03g29250, LOC_Os06g33360, LOC_Os01g21820, LOC_Os09g27470, LOC_Os08g33400, LOC_Os08g33154, LOC_Os06g44900, LOC_Os05g46100, LOC_Os08g32850, LOC_Os02g41480, LOC_Os11g04950, LOC_Os04g50180, LOC_Os06g03910, LOC_Os12g08210, LOC_Os11g09220, LOC_Os04g27480, LOC_Os01g72690, LOC_Os02g30420, LOC_Os06g47410, LOC_Os03g62220, LOC_Os04g57480, LOC_Os09g25220, LOC_Os06g20640, LOC_Os08g41380, LOC_Os11g43170,
LOC_Os01g41740, LOC_Os06g16919, LOC_Os05g03150, LOC_Os03g18700, LOC_Os05g49980, LOC_Os06g22800, LOC_Os02g57510, LOC_Os07g44190, LOC_Os06g42260, LOC_Os02g48510, LOC_Os03g46740, LOC_Os02g08470, LOC_Os06g11820, LOC_Os03g16874, LOC_Os12g18990, LOC_Os07g18070, LOC_Os06g48230, LOC_Os07g03377, LOC_Os04g41080, LOC_Os04g27880, LOC_Os08g41540, LOC_Os07g03110, LOC_Os08g35530, LOC_Os12g42360, LOC_Os08g39380,
LOC_Os06g28950, LOC_Os06g47040, LOC_Os07g40224, LOC_Os04g16440, LOC_Os03g46770, LOC_Os01g04510, LOC_Os09g03050, LOC_Os06g51130, LOC_Os05g04300, LOC_Os11g42270, LOC_Os06g11870, LOC_Os12g02660, LOC_Os06g18690, LOC_Os03g32526, LOC_Os03g06550, LOC_Os01g42120, LOC_Os10g39800, LOC_Os02g05320, LOC_Os02g49630, LOC_Os05g39940, LOC_Os03g55140, LOC_Os04g05410, LOC_Os09g25050, LOC_Os06g11860, LOC_Os12g37980,
LOC_Os12g38740, LOC_Os02g21170, LOC_Os03g18020, LOC_Os08g04280, LOC_Os07g36410, LOC_Os06g31720, LOC_Os01g44000, LOC_Os06g46730, LOC_Os05g23700, LOC_Os01g40520, LOC_Os03g47550, LOC_Os02g40930, LOC_Os12g38310, LOC_Os10g02680, LOC_Os02g24930, LOC_Os11g15000, LOC_Os11g45410, LOC_Os07g07000, LOC_Os08g35380, LOC_Os08g14780, LOC_Os10g38550, LOC_Os05g16480, LOC_Os01g08820, LOC_Os06g34530, LOC_Os04g38990,
LOC_Os11g42410, LOC_Os11g08950, LOC_Os12g03304, LOC_Os07g09960, LOC_Os01g67640, LOC_Os01g25900, LOC_Os08g40370, LOC_Os07g29720, LOC_Os10g22100, LOC_Os03g38260, LOC_Os06g19730, LOC_Os02g19310, LOC_Os05g43440, LOC_Os01g43630, LOC_Os03g53550, LOC_Os12g10290, LOC_Os08g32680, LOC_Os03g08500, LOC_Os05g31000, LOC_Os01g07160, LOC_Os02g18064, LOC_Os03g56950, LOC_Os07g05020, LOC_Os05g31920, LOC_Os04g14410,
LOC_Os05g12680, LOC_Os07g36920, LOC_Os01g42909, LOC_Os06g34620, LOC_Os08g06885, LOC_Os08g18970, LOC_Os11g39240, LOC_Os07g20544, LOC_Os03g22060, LOC_Os05g19370, LOC_Os11g34980, LOC_Os08g24330, LOC_Os12g16480, LOC_Os12g36550, LOC_Os11g32930, LOC_Os11g34240, LOC_Os08g43090, LOC_Os02g51410, LOC_Os02g10680, LOC_Os05g06770, LOC_Os06g47480, LOC_Os02g04980, LOC_Os02g14710, LOC_Os09g21100, LOC_Os07g08870
